Lipopolysaccharide biosynthesis in Bacteroides coprosuis DSM 18011

Class: Bacterial outer membrane biogenesis. Proteins placed by automatic annotation (unreviewed entries).

Member: 3-deoxy-8-phosphooctulonate synthase (EC 2.5.1.55). Genes: Bcop_1046 (F3ZTM2)
  D-arabinose 5-phosphate + phosphoenolpyruvate + H2O = 3-deoxy-alpha-D-manno-2-octulosonate-8-phosphate + phosphate [RHEA:14053]
